Organism: Leishmania tarentolae. Proteins placed by automatic annotation (unreviewed entries).

Sub-pathway: S-adenosylmethioninamine from S-adenosyl-L-methionine
Step 1 of 1: adenosylmethionine decarboxylase (EC 4.1.1.50). Genes: LtaPh_3031200 (A0A640KMV3)
  S-adenosyl-L-methionine + H(+) = S-adenosyl 3-(methylsulfanyl)propylamine + CO2 [RHEA:15981]

Not placed at a step:
Other members. Genes: LtaPh_3031300 (A0A640KPH5)

Pathway: S-adenosylmethioninamine biosynthesis (amine and polyamine biosynthesis) in Leishmania tarentolae.
